UDP-4-deoxy-4-formamido-beta-L-arabinose biosynthesis in Klebsiella aerogenes KCTC 2190

Class: Nucleotide-sugar biosynthesis. Proteins placed by automatic annotation (unreviewed entries).

Sub-pathway: UDP-4-deoxy-4-formamido-beta-L-arabinose from UDP-alpha-D-glucuronate
Step 1 of 3: UDP-4-amino-4-deoxy-L-arabinose formyltransferase (EC 2.1.2.13); UDP-glucuronic acid oxidase (UDP-4-keto-hexauronic acid decarboxylating) (EC 1.1.1.305). Genes: arnA (EAE_05690, A0A0H3FMQ0)
  UDP-4-amino-4-deoxy-beta-L-arabinose + (6R)-10-formyltetrahydrofolate = UDP-4-deoxy-4-formamido-beta-L-arabinose + (6S)-5,6,7,8-tetrahydrofolate + H(+) [RHEA:24706]
  UDP-alpha-D-glucuronate + NAD(+) = UDP-beta-L-threo-pentopyranos-4-ulose + CO2 + NADH [RHEA:24702]
Step 2 of 3: UDP-4-amino-4-deoxy-L-arabinose aminotransferase (EC 2.6.1.87). Genes: arnB (EAE_05700, A0A0H3FL22)
  UDP-4-amino-4-deoxy-beta-L-arabinose + 2-oxoglutarate = UDP-beta-L-threo-pentopyranos-4-ulose + L-glutamate [RHEA:24710]
